Organism: Anacardium occidentale
Source: CashewCyc enzyme list, placed on PMN pathways by enzyme name (computationally predicted pathway/genome database)

Steps:
1. L-quinate + (E)-4-coumaroyl-CoA => trans-5-O-(4-coumaroyl)-D-quinate + coenzyme A (EC 2.3.1.133)
   enzyme: hydroxycinnamoyl-CoA quinate hydroxycinnamoyltransferase, encoded by Anaoc.1253s0001, Anaoc.0005s1632
2. shikimate + (E)-4-coumaroyl-CoA => 4-coumaroylshikimate + coenzyme A (EC 2.3.1.133)
   enzyme: shikimate O-hydroxycinnamoyltransferase, encoded by Anaoc.0010s0166, Anaoc.0007s0935, Anaoc.0012s0713, Anaoc.0001s0114, Anaoc.0018s0229, Anaoc.0004s1370, Anaoc.0011s0724, Anaoc.0016s1071
3. 4-coumaroylshikimate + NADPH + dioxygen + H+ => 5-O-caffeoylshikimate + NADP+ + H2O (EC 1.14.13.36)
   enzyme: p-coumaroyl ester 3'-hydroxylase, encoded by Anaoc.0001s1210, Anaoc.0022s0003, Anaoc.0009s1178
4. 5-O-caffeoylshikimate + coenzyme A => (E)-caffeoyl-CoA + shikimate (EC 2.3.1)
   no enzyme is linked to this step in the database
5. H+ + trans-5-O-(4-coumaroyl)-D-quinate + dioxygen + NADPH => chlorogenate + H2O + NADP+ (EC 1.14.13.36)
   enzyme: trans-5-O-(4-coumaroyl)-D-quinate,NADPH:oxygen oxidoreductase (3-hydroxylating), encoded by Anaoc.0001s1210, Anaoc.0022s0003, Anaoc.0009s1178
   follows step 1
6. chlorogenate + coenzyme A <=> (E)-caffeoyl-CoA + L-quinate (EC 2.3.1)
   no enzyme is linked to this step in the database
7. S-adenosyl-L-methionine + (E)-caffeoyl-CoA => H+ + feruloyl-CoA + S-adenosyl-L-homocysteine (EC 2.1.1.104)
   enzyme: caffeoyl-CoA O-methyltransferase, encoded by Anaoc.0810s0008, Anaoc.0810s0009, Anaoc.0006s1634, Anaoc.0003s1185, Anaoc.0019s0540, Anaoc.0019s0541, Anaoc.0011s0278
   follows step 4

Genes (20): Anaoc.1253s0001, Anaoc.0005s1632, Anaoc.0010s0166, Anaoc.0007s0935, Anaoc.0012s0713, Anaoc.0001s0114, Anaoc.0018s0229, Anaoc.0004s1370, Anaoc.0011s0724, Anaoc.0016s1071, Anaoc.0001s1210, Anaoc.0022s0003, Anaoc.0009s1178, Anaoc.0810s0008, Anaoc.0810s0009, Anaoc.0006s1634, Anaoc.0003s1185, Anaoc.0019s0540, Anaoc.0019s0541, Anaoc.0011s0278

The pathway described above is: chlorogenic acid biosynthesis I

Identifier: PWY-6039
Pathway class: Cinnamate Biosynthesis
Linked pathways: (E)-4-coumaroyl-CoA -> phenylpropanoid biosynthesis, initial reactions
Evidence in the reference record: computational

Summary (from the reference record of this pathway):
Chlorogenic acids (CGAs) are a group of soluble phenolic compounds that are produced by a variety of plants, including Coffea canephora (robusta coffee). CGAs include esters formed between certain hydroxycinnamic acids and quinate or its derivative shikimate. The most common CGA compound is 5-caffeoylquinate (5-CQA) [PMID 17333503]. Other main groups of CGAs identified in green coffee beans include other CQA isomers, as well as dicaffeoylquinic and feruloylquinic acid isomers [PMID 12861362]. CGAs fulfil various physiological roles in plants. For example, they are known to be involved in the protection of plants from abiotic stresses such as UV damage and in increased resistance to bacterial infections [PMID 15107863]. Biosynthesis of 5-CQA can be catalyzed by the cytochrome P450 enzyme, CYP98A36. However, that enzyme can only hydroxylate the chlorogenic acid precursor 4-coumaroyl quinate. Another enzyme, CYP98A35, is able to metabolize both 4-coumaroyl quinate and 4-coumaroylshikimate with the same efficiency. CGA biosynthesis and accumulation occurred mainly in the shoot tip and in the phloem of the vascular bundles. The biosynthetic activity of chlorogenic acids was clearly reduced in ripening and ripe seeds, especially in Coffea canephora [PMID 18069248]. An alternate pathway for CGA biosynthesis is described in chlorogenic acid biosynthesis II.
